Galactose metabolism in Sellimonas intestinalis

Class: Carbohydrate metabolism. Proteins placed by automatic annotation (unreviewed entries).

Member: galactokinase (EC 2.7.1.6). Genes: galK (DW016_00125, A0A3E3K4V3)
  alpha-D-galactose + ATP = alpha-D-galactose 1-phosphate + ADP + H(+) [RHEA:13553]
Member: UDP-glucose--hexose-1-phosphate uridylyltransferase (EC 2.7.7.12). Genes: galT (DW016_00130, A0A3E3K5J4)
  alpha-D-galactose 1-phosphate + UDP-alpha-D-glucose = alpha-D-glucose 1-phosphate + UDP-alpha-D-galactose [RHEA:13989]
Member: UDP-glucose 4-epimerase (EC 5.1.3.2). Genes: galE (DW016_10950, A0A3E3K0F0)
  UDP-alpha-D-glucose = UDP-alpha-D-galactose [RHEA:22168]
